A KEGG organism pathway
Organism: Sturnus vulgaris (common starling) (Eukaryotes > Animals > Birds > Passeriformes)
Projected from a reference pathway through KEGG orthologs, so not all of it need apply to this organism.

Reaction sequence 1:
1. Palmitoyl-CoA => 3-Dehydrosphinganine. Palmitoyl-CoA + L-Serine <=> 3-Dehydrosphinganine + CoA + CO2 (R01281, EC 2.3.1.50). Catalysed by serine palmitoyltransferase: SPTLC1 (106848927), SPTLC3 (106865160), SPTLC2 (106849301).
2. 3-Dehydrosphinganine => Sphinganine. Sphinganine + NADP+ <=> 3-Dehydrosphinganine + NADPH + H+ (R02978, EC 1.1.1.102). Catalysed by 3-dehydrosphinganine reductase: KDSR (106850824).
3. Sphinganine => Dihydroceramide. Acyl-CoA + Sphinganine <=> CoA + Dihydroceramide (R06517, EC 2.3.1.291, 2.3.1.297, 2.3.1.298, 2.3.1.299). Catalysed by sphingoid base N-stearoyltransferase: CERS1 (106859702); sphingoid base N-palmitoyltransferase: CERS5 (106863124), CERS6 (106862102); very-long-chain ceramide synthase: CERS4 (106857974), CERS2 (106862352); very-long-chain ceramide synthase / ultra-long-chain ceramide synthase: CERS3 (106852186).
4. Dihydroceramide => N-Acylsphingosine. Dihydroceramide + 2 Ferrocytochrome b5 + Oxygen + 2 H+ <=> N-Acylsphingosine + 2 Ferricytochrome b5 + 2 H2O (R06519, EC 1.14.19.17). Catalysed by sphingolipid 4-desaturase/C4-monooxygenase: DEGS1 (106853899), DEGS2 (106850558).
5. N-Acylsphingosine => Sphingosine. N-Acylsphingosine + H2O <=> Fatty acid + Sphingosine (R01494, EC 3.5.1.23). Catalysed by alkaline ceramidase: ACER2 (106849904), ACER1 (106857101); acid ceramidase: ASAH1 (106851496); neutral ceramidase: ASAH2 (106856689).

Reaction sequence 2:
1. N-Acylsphingosine => Glucosylceramide. UDP-glucose + N-Acylsphingosine <=> UDP + Glucosylceramide (R01497, EC 2.4.1.80). Catalysed by ceramide glucosyltransferase: UGCG (106861024).
2. Glucosylceramide => Lactosylceramide. Glucosylceramide + UDP-alpha-D-galactose <=> Lactosylceramide + UDP (R03354, EC 2.4.1.274). Catalysed by beta-1,4-galactosyltransferase 6: B4GALT6 (106851951); beta-1,4-galactosyltransferase 5: B4GALT5 (106853032).

Reaction sequence 3:
1. Sphingosine => Sphingosine 1-phosphate. Sphingosine + ATP <=> Sphingosine 1-phosphate + ADP (R01926, EC 2.7.1.91). Catalysed by sphingosine kinase: SPHK1 (106860989).
2. Sphingosine 1-phosphate => Ethanolamine phosphate. Sphingosine 1-phosphate <=> Ethanolamine phosphate + Hexadecenal (R06516, EC 4.1.2.27). Catalysed by sphinganine-1-phosphate aldolase: SGPL1 (106857313).

Reaction sequence 4:
1. N-Acylsphingosine => Galactosylceramide. UDP-alpha-D-galactose + N-Acylsphingosine <=> UDP + Galactosylceramide (R01500, EC 2.4.1.47). Catalysed by ceramide galactosyltransferase: 106855308, UGT8 (106860196).
2. Galactosylceramide => Sulfatide. 3'-Phosphoadenylyl sulfate + Galactosylceramide <=> Adenosine 3',5'-bisphosphate + Sulfatide (R04017, EC 2.8.2.11). Catalysed by galactosylceramide sulfotransferase: GAL3ST1 (106864982).
3. New starting compound: 1-Alkyl-2-acylglycerol => Galactosyl-1-alkyl-2-acylglycerol. 1-Alkyl-2-acylglycerol + UDP-alpha-D-galactose <=> Galactosyl-1-alkyl-2-acylglycerol + UDP (R10804, EC 2.4.1.47). Catalysed by ceramide galactosyltransferase: 106855308, UGT8.
4. Galactosyl-1-alkyl-2-acylglycerol => Seminolipid. 3'-Phosphoadenylyl sulfate + Galactosyl-1-alkyl-2-acylglycerol <=> Adenosine 3',5'-bisphosphate + Seminolipid (R10805, EC 2.8.2.11). Catalysed by galactosylceramide sulfotransferase: GAL3ST1.

Further reactions:
* Dihydroceramide => Sphinganine. Dihydroceramide + H2O <=> Fatty acid + Sphinganine (R06518, EC 3.5.1.23). Catalysed by dihydroceramidase: ACER3 (106859830); acid ceramidase: ASAH1; neutral ceramidase: ASAH2.
* Sphinganine => Sphinganine 1-phosphate. ATP + Sphinganine <=> ADP + Sphinganine 1-phosphate (R02976, EC 2.7.1.91). Catalysed by sphingosine kinase: SPHK1.
* Sphinganine 1-phosphate => Ethanolamine phosphate. Sphinganine 1-phosphate <=> Ethanolamine phosphate + Hexadecanal (R02464, EC 4.1.2.27). Catalysed by sphinganine-1-phosphate aldolase: SGPL1.
* Sphinganine 1-phosphate => Sphinganine. Sphinganine 1-phosphate + H2O <=> Sphinganine + Orthophosphate (R06520, EC 3.1.3.4). Catalysed by phospholipid phosphatase: PLPP1 (106859613), PLPP3 (106849751), PLPP2 (106857143); sphingosine-1-phosphate phosphatase 1: SGPP1 (106850277); sphingosine-1-phosphate phosphotase 2: SGPP2 (106855136).
* Phytoceramide => Phytosphingosine. Phytoceramide + H2O <=> Fatty acid + Phytosphingosine (R06528, EC 3.5.1.23). Catalysed by acid ceramidase: ASAH1; neutral ceramidase: ASAH2.
* N-Acylsphingosine => Ceramide 1-phosphate. ATP + N-Acylsphingosine <=> ADP + Ceramide 1-phosphate (R01495, EC 2.7.1.138). Catalysed by ceramide kinase: CERK (106848800).
* Ceramide 1-phosphate => N-Acylsphingosine. Ceramide 1-phosphate + H2O <=> N-Acylsphingosine + Orthophosphate (R06522, EC 3.1.3.4). Catalysed by phospholipid phosphatase: PLPP1, PLPP3, PLPP2; sphingosine-1-phosphate phosphatase 1: SGPP1; sphingosine-1-phosphate phosphotase 2: SGPP2.
* Galactosylceramide => N-Acylsphingosine. Galactosylceramide + H2O <=> D-Galactose + N-Acylsphingosine (R03617, EC 3.2.1.46). Catalysed by galactosylceramidase: GALC (106849317).
* Sphingomyelin => N-Acylsphingosine. Sphingomyelin + H2O <=> N-Acylsphingosine + Choline phosphate (R02541, EC 3.1.4.12). Catalysed by sphingomyelin phosphodiesterase: SMPD1 (106861733); sphingomyelin phosphodiesterase 2: SMPD2 (106851041); sphingomyelin phosphodiesterase 3: SMPD3 (106855854); sphingomyelin phosphodiesterase 4: SMPD4 (106864941); ectonucleotide pyrophosphatase/phosphodiesterase family member 7: ENPP7 (106859887).
* N-Acylsphingosine <=> Sphingomyelin. N-Acylsphingosine + Phosphatidylcholine <=> Sphingomyelin + 1,2-Diacyl-sn-glycerol (R08969, EC 2.7.8.27). Catalysed by sphingomyelin synthase / ceramide phosphoethanolamine synthase / phosphatidylethanolamine phospholipase C: SGMS2 (106854395), SGMS1 (106856716).
* N-Acylsphingosine => Ceramide phosphoethanolamine. Phosphatidylethanolamine + N-Acylsphingosine <=> Ceramide phosphoethanolamine + 1,2-Diacyl-sn-glycerol (R13541, EC 2.7.8.48). Catalysed by sphingomyelin synthase / ceramide phosphoethanolamine synthase / phosphatidylethanolamine phospholipase C: SGMS2, SGMS1.
* Digalactosylceramide => Galactosylceramide. Digalactosylceramide + H2O <=> Galactosylceramide + D-Galactose (R04019, EC 3.2.1.22). Catalysed by alpha-galactosidase: GLA (106853734).
* Digalactosylceramide => Digalactosylceramide sulfate. 3'-Phosphoadenylyl sulfate + Digalactosylceramide <=> Adenosine 3',5'-bisphosphate + Digalactosylceramide sulfate (R05105, EC 2.8.2.11). Catalysed by galactosylceramide sulfotransferase: GAL3ST1.
* Sphingosine => N-Acylsphingosine. Acyl-CoA + Sphingosine <=> CoA + N-Acylsphingosine (R01496, EC 2.3.1.291, 2.3.1.297, 2.3.1.298, 2.3.1.299). Catalysed by sphingoid base N-stearoyltransferase: CERS1; sphingoid base N-palmitoyltransferase: CERS5, CERS6; very-long-chain ceramide synthase: CERS4, CERS2; very-long-chain ceramide synthase / ultra-long-chain ceramide synthase: CERS3.
* Sphingosine => Psychosine. UDP-alpha-D-galactose + Sphingosine <=> UDP + Psychosine (R01928, EC 2.4.1.47). Catalysed by ceramide galactosyltransferase: 106855308, UGT8.
* Psychosine => Sphingosine. Psychosine + H2O <=> D-Galactose + Sphingosine (R13179, EC 3.2.1.46). Catalysed by galactosylceramidase: GALC.
* Glucosylceramide => N-Acylsphingosine. Glucosylceramide + H2O <=> D-Glucose + N-Acylsphingosine (R01498, EC 3.2.1.45). Catalysed by glucosylceramidase: 106861101, 106861127, 106861128; non-lysosomal glucosylceramidase: GBA2 (106852685).
* Lactosylceramide => Glucosylceramide. Lactosylceramide + H2O <=> Glucosylceramide + D-Galactose (R03355, EC 3.2.1.23). Catalysed by beta-galactosidase: GLB1 (106854473).
* Lactosylceramide => Lactosylceramide sulfate. 3'-Phosphoadenylyl sulfate + Lactosylceramide <=> Adenosine 3',5'-bisphosphate + Lactosylceramide sulfate (R12960, EC 2.8.2.11). Catalysed by galactosylceramide sulfotransferase: GAL3ST1.
* Lactosylceramide sulfate => Gangliotriaosylceramide-II3 sulfate. UDP-N-acetyl-D-galactosamine + Lactosylceramide sulfate <=> UDP + Gangliotriaosylceramide-II3 sulfate (R12962, EC 2.4.1.92). Catalysed by (N-Acetylneuraminyl)-galactosylglucosylceramide N-acetylgalactosaminyltransferase: B4GALNT1 (106862641).
* Gangliotriaosylceramide-II3 sulfate => Lactosylceramide sulfate. Gangliotriaosylceramide-II3 sulfate + H2O <=> Lactosylceramide sulfate + N-Acetyl-D-galactosamine (R12963, EC 3.2.1.52). Catalysed by hexosaminidase: HEXB (106859085), HEXA (106861054).
* Sphingosine 1-phosphate => Sphingosine. Sphingosine 1-phosphate + H2O <=> Sphingosine + Orthophosphate (R06521, EC 3.1.3.4). Catalysed by phospholipid phosphatase: PLPP1, PLPP3, PLPP2; sphingosine-1-phosphate phosphatase 1: SGPP1; sphingosine-1-phosphate phosphotase 2: SGPP2.
* GM4 => Galactosylceramide. Galactosylceramide + N-Acetylneuraminate <=> GM4 + H2O (R04018, EC 3.2.1.18). Catalysed by sialidase-1: NEU1 (106864369); sialidase-2/3/4: NEU4 (106849712), NEU2 (106855116), NEU3 (106860708).
* Globoside => alpha-D-Galactosyl-(1->4)-beta-D-galactosyl-(1->4)-beta-D-glucosyl-(1<->1)-ceramide. alpha-D-Galactosyl-(1->4)-beta-D-galactosyl-(1->4)-beta-D-glucosyl-(1<->1)-ceramide + N-Acetyl-D-galactosamine <=> Globoside + H2O (R04184, EC 3.2.1.52). Catalysed by hexosaminidase: HEXB, HEXA.
* alpha-D-Galactosyl-(1->4)-beta-D-galactosyl-(1->4)-beta-D-glucosyl-(1<->1)-ceramide => Lactosylceramide. alpha-D-Galactosyl-(1->4)-beta-D-galactosyl-(1->4)-beta-D-glucosyl-(1<->1)-ceramide + H2O <=> D-Galactose + Lactosylceramide (R03618, EC 3.2.1.22). Catalysed by alpha-galactosidase: GLA.
* D-Galactosyl-N-acetyl-D-galactosaminyl-(N-acetylneuraminyl)-D-galactosyl-D-glucosylceramide => N-Acetyl-D-galactosaminyl-(N-acetylneuraminyl)-D-galactosyl-D-glucosylceramide. D-Galactosyl-N-acetyl-D-galactosaminyl-(N-acetylneuraminyl)-D-galactosyl-D-glucosylceramide + H2O <=> N-Acetyl-D-galactosaminyl-(N-acetylneuraminyl)-D-galactosyl-D-glucosylceramide + D-Galactose (R04633, EC 3.2.1.23). Catalysed by beta-galactosidase: GLB1.
* N-Acetyl-D-galactosaminyl-(N-acetylneuraminyl)-D-galactosyl-D-glucosylceramide => GM3. N-Acetyl-D-galactosaminyl-(N-acetylneuraminyl)-D-galactosyl-D-glucosylceramide + H2O <=> GM3 + N-Acetyl-D-galactosamine (R04586, EC 3.2.1.52). Catalysed by hexosaminidase: HEXB, HEXA.
* GM3 => Lactosylceramide. Lactosylceramide + N-Acetylneuraminate <=> GM3 + H2O (R03491, EC 3.2.1.18). Catalysed by sialidase-1: NEU1; sialidase-2/3/4: NEU4, NEU2, NEU3.
* GA1 => GA2. GA1 + H2O <=> GA2 + D-Galactose (R05112, EC 3.2.1.23). Catalysed by beta-galactosidase: GLB1.
* GA2 => Lactosylceramide. GA2 + H2O <=> Lactosylceramide + N-Acetyl-D-galactosamine (R03492, EC 3.2.1.52). Catalysed by hexosaminidase: HEXB, HEXA.
* D-Glucosylsphingosine => Sphingosine. D-Glucosylsphingosine + H2O <=> D-Glucose + Sphingosine (R13178, EC 3.2.1.45). Catalysed by glucosylceramidase: 106861101, 106861127, 106861128; non-lysosomal glucosylceramidase: GBA2.

Other genes on the map:
* GM2A (106859601): ganglioside GM2 activator [K12383]
* PSAP (106857308): proactivator polypeptide isoform X1 [K12382]
* 106857310: LOW QUALITY PROTEIN: proactivator polypeptide-like [K12382]

Compounds on the reference map, across all species:
L-Serine; Palmitoyl-CoA; N-Acylsphingosine; Sphingosine; Ethanolamine phosphate; Sphingomyelin; Sphinganine; Sphinganine 1-phosphate; Glucosylceramide; Lactosylceramide; Psychosine; Galactosylceramide; 3-Dehydrosphinganine; Ceramide 1-phosphate; D-Glucosylsphingosine; Globoside; Lactosylceramide sulfate; Sphingosyl-phosphocholine; GM3; alpha-D-Galactosyl-(1->4)-beta-D-galactosyl-(1->4)-beta-D-glucosyl-(1<->1)-ceramide; N-Acetyl-D-galactosaminyl-(N-acetylneuraminyl)-D-galactosyl-D-glucosylceramide; D-Galactosyl-N-acetyl-D-galactosaminyl-(N-acetylneuraminyl)-D-galactosyl-D-glucosylceramide; Ceramide 2-aminoethylphosphonate; Ceramide phosphoethanolamine; Sphingosine 1-phosphate; Sulfatide; Digalactosylceramide; Digalactosylceramide sulfate; GM4; GA2; GA1; Dihydroceramide; Phytosphingosine; Phytoceramide; Gangliotriaosylceramide-II3 sulfate

Name of this pathway: Sphingolipid metabolism - Sturnus vulgaris (common starling)
KEGG pathway svg00600
Class: Metabolism > Lipid metabolism

Modules complete in this genome:
* Lactosylceramide biosynthesis (M00066)
* Sphingosine biosynthesis (M00099)
* Sphingosine degradation (M00100)
* Sulfoglycolipids biosynthesis, ceramide/1-alkyl-2-acylglycerol => sulfatide/seminolipid (M00067)
* Ceramide biosynthesis (M00094)

Related pathways:
* Glycine, serine and threonine metabolism; Glycosphingolipid biosynthesis - lacto and neolacto series; Glycosphingolipid biosynthesis - globo and isoglobo series; Glycosphingolipid biosynthesis - ganglio series
